Organism: Saccharum spontaneum
Source: MapMan bin assignment (PLAZA 5.0)

Genes assigned to this bin (5):
Sspon.01G0060850-1D, Sspon.01G0035610-2D, Sspon.01G0035610-1B, Sspon.01G0056050-1C, Sspon.01G0056050-2D

MapMan bin: Protein modification > glycosylation > N-linked glycosylation > dolichol-phosphate biosynthesis > cis-prenyltransferase (LEW1)
Identifier: 18.1.1.1.3
Parent bin: Protein modification > glycosylation > N-linked glycosylation > dolichol-phosphate biosynthesis
